Phosphatidylinositol phosphate biosynthesis in Kribbella pittospori

Class: Phospholipid metabolism. Proteins placed by automatic annotation (unreviewed entries).

Member. Genes: E0H73_43325 (A0A4R0JJT9)
  a CDP-1,2-diacyl-sn-glycerol + 1D-myo-inositol 3-phosphate = a 1,2-diacyl-sn-glycero-3-phospho-(1D-myo-inositol-3-phosphate) + CMP + H(+) [RHEA:60504]
  1,2-di-(9Z-octadecenoyl)-sn-glycero-3-cytidine-5'-diphosphate + 1D-myo-inositol 3-phosphate = 1,2-di-(9Z-octadecenoyl)-sn-glycero-3-phospho-(1D-myo-inositol-3-phosphate) + CMP + H(+) [RHEA:61216]
